Protein ubiquitination in Saccoglossus kowalevskii

Class: Protein modification. Proteins placed by automatic annotation (unreviewed entries).

Other members. Genes: D1LXD2, D2XMR7, D2XMR8, D2XNH4, A0A0U2UAP2
